Vesicle trafficking > post-Golgi trafficking > clathrin coated vesicle (CCV) machinery > AP-4 vacuole cargo adaptor complex
Coffea canephora, MapMan bin assignment (PLAZA 5.0)

Identifier: 22.3.1.5
Parent bin: Vesicle trafficking > post-Golgi trafficking > clathrin coated vesicle (CCV) machinery
Child terms with annotated genes: Vesicle trafficking > post-Golgi trafficking > clathrin coated vesicle (CCV) machinery > AP-4 vacuole cargo adaptor complex > large subunit epsilon (AP4E) (1); Vesicle trafficking > post-Golgi trafficking > clathrin coated vesicle (CCV) machinery > AP-4 vacuole cargo adaptor complex > large subunit beta (AP4B) (1); Vesicle trafficking > post-Golgi trafficking > clathrin coated vesicle (CCV) machinery > AP-4 vacuole cargo adaptor complex > medium subunit mu (AP4M) (1); Vesicle trafficking > post-Golgi trafficking > clathrin coated vesicle (CCV) machinery > AP-4 vacuole cargo adaptor complex > small subunit sigma (AP4S) (1)

Vesicle trafficking > post-Golgi trafficking > clathrin coated vesicle (CCV) machinery > AP-4 vacuole cargo adaptor complex > large subunit epsilon (AP4E) (1):
Cc08_g05960

Vesicle trafficking > post-Golgi trafficking > clathrin coated vesicle (CCV) machinery > AP-4 vacuole cargo adaptor complex > large subunit beta (AP4B) (1):
Cc08_g08960

Vesicle trafficking > post-Golgi trafficking > clathrin coated vesicle (CCV) machinery > AP-4 vacuole cargo adaptor complex > medium subunit mu (AP4M) (1):
Cc10_g15810

Vesicle trafficking > post-Golgi trafficking > clathrin coated vesicle (CCV) machinery > AP-4 vacuole cargo adaptor complex > small subunit sigma (AP4S) (1):
- Cc06_g10770
